N(7)-methylguanine-tRNA biosynthesis in Desulfoluna spongiiphila

Class: tRNA modification. Proteins placed by automatic annotation (unreviewed entries).

Member: tRNA (guanine(46)-N(7))-methyltransferase (EC 2.1.1.33). Genes: trmB (SAMN05216233_101163, A0A1G5AGF3)
  guanosine(46) in tRNA + S-adenosyl-L-methionine = N(7)-methylguanosine(46) in tRNA + S-adenosyl-L-homocysteine [RHEA:42708]
